Organism: Deinococcus indicus. Proteins placed by automatic annotation (unreviewed entries).

Sub-pathway: L-glutamate from L-proline
Step 1 of 2: proline dehydrogenase (EC 1.5.5.2). Genes: CBQ26_12955 (A0A246BI74)
  L-proline + a quinone = (S)-1-pyrroline-5-carboxylate + a quinol + H(+) [RHEA:23784]

Pathway: L-proline degradation into L-glutamate (amino-acid degradation) in Deinococcus indicus.
